L-proline degradation into L-glutamate in Apis cerana

Class: Amino-acid degradation. Proteins placed by automatic annotation (unreviewed entries).

Sub-pathway: L-glutamate from L-proline
Step 2 of 2: L-glutamate gamma-semialdehyde dehydrogenase (EC 1.2.1.88). Genes: ACCB12403 (V9IL90)
  L-glutamate 5-semialdehyde + NAD(+) + H2O = L-glutamate + NADH + 2 H(+) [RHEA:30235]
